Cellular respiration > oxidative phosphorylation > cytochrome c oxidase complex > accessory assembly components > component COX11
Cardamine hirsuta, MapMan bin assignment (PLAZA 5.0)

Identifier: 2.4.5.2.1
Parent bin: Cellular respiration > oxidative phosphorylation > cytochrome c oxidase complex > accessory assembly components

Genes assigned to this bin (1):
- CARHR001740
